Gut microbiome atlas model msp_1116: Ubiquinone and other terpenoid-quinone biosynthesis
Organism: unclassified Sutterella (metagenomic species pangenome msp_1116)
10 reactions.
The model file names no subsystems; reactions are grouped by the subsystem or pathway that their identifiers have in BiGG, VMH, KEGG or MetaCyc, so a group may be only a fragment of its pathway.

1. L-Tyrosine:2-oxoglutarate aminotransferase, EC 2.6.1.1, 2.6.1.1, 2.6.1.9, 2.6.1.5, 2.6.1.57, 2.6.1.9
   2-Oxoglutarate + L-Tyrosine <=> L-Glutamate + p-hydroxyphenylpyruvate  (cytosol)

2. 4-Hydroxybenzoyl-CoA hydrolase, EC 3.1.2.23
   H2O + 4-Hydroxybenzoyl-CoA => CoA + H+ + 4-Hydroxybenzoate  (cytosol)

3. O-Succinylbenzoate:CoA ligase (AMP-forming), EC 6.2.1.26
   ATP + CoA + H+ + Succinylbenzoate => PPi + AMP + Succinylbenzoyl-CoA  (cytosol)

4. rxn05024, EC 4.1.3.36
   H+ + Succinylbenzoyl-CoA => H2O + 1,4-Dihydroxy-2-naphthoyl-CoA  (cytosol)

5. rxn03397, EC 2.1.1.-
   S-Adenosyl-L-methionine + 2-Octaprenyl-6-methoxy-1,4-benzoquinone => S-Adenosyl-homocysteine + H+ + 2-Octaprenyl-3-methyl-6-methoxy-1,4-benzoquinone  (cytosol)

6. rxn04673, EC 2.5.1.-
   1-4-Dihydroxy-2-naphthoate + Phytyl diphosphate => CO2 + PPi + H+ + Demethylphylloquinone  (cytosol)

7. rxn04674, EC 2.1.1.-
   S-Adenosyl-L-methionine + Demethylphylloquinone => S-Adenosyl-homocysteine + H+ + Vitamin K1  (cytosol)

8. s-adenosylmethione:2-demethylmenaquinol methyltransferase, EC 2.1.1.-
   S-Adenosyl-L-methionine + H+ + 2dmmq7 => S-Adenosyl-homocysteine + mql7  (cytosol)

9. rxn07332, EC 2.1.1.-, 2.1.1.295
   S-Adenosyl-L-methionine + 2-Methyl-6-phytylquinol => S-Adenosyl-homocysteine + H+ + 2,3-Dimethyl-5-phytylquinol  (cytosol)

10. 2-succinyl-6-hydroxy-2,4-cyclohexadiene-1-carboxylate synthase, EC 4.2.99.20
   2-Succinyl-5-enolpyruvyl-6-hydroxy-3-cyclohexene-1-carboxylate => Pyruvate + SHCHC  (cytosol)